Fatty acid beta-oxidation in Alligator mississippiensis

Class: Lipid metabolism. Proteins placed by automatic annotation (unreviewed entries).

Member: carnitine O-palmitoyltransferase (EC 2.3.1.21). Genes: Y1Q_0006344 (A0A151NXG1)
  (R)-carnitine + hexadecanoyl-CoA = O-hexadecanoyl-(R)-carnitine + CoA [RHEA:12661]
Member: carnitine O-palmitoyltransferase (EC 2.3.1.21); carnitine O-octanoyltransferase (EC 2.3.1.137). Genes: SPATA9 (Y1Q_0003514, A0A151M4D1)
  (R)-carnitine + hexadecanoyl-CoA = O-hexadecanoyl-(R)-carnitine + CoA [RHEA:12661]
  octanoyl-CoA + (R)-carnitine = O-octanoyl-(R)-carnitine + CoA [RHEA:17177]
  4,8-dimethylnonanoyl-CoA + (R)-carnitine = O-4,8-dimethylnonanoyl-(R)-carnitine + CoA [RHEA:44860]
  dodecanoyl-CoA + (R)-carnitine = O-dodecanoyl-R-carnitine + CoA [RHEA:40279]
  decanoyl-CoA + (R)-carnitine = O-decanoyl-(R)-carnitine + CoA [RHEA:44828]
  (R)-carnitine + octadecanoyl-CoA = O-octadecanoyl-(R)-carnitine + CoA [RHEA:44840]
  (5Z)-tetradecenoyl-CoA + (R)-carnitine = O-(5Z)-tetradecenoyl-(R)-carnitine + CoA [RHEA:44852]
  (9Z)-tetradecenoyl-CoA + (R)-carnitine = O-(9Z)-tetradecenoyl-(R)-carnitine + CoA [RHEA:44848]
  eicosanoyl-CoA + (R)-carnitine = O-eicosanoyl-(R)-carnitine + CoA [RHEA:44844]
  (R)-carnitine + (9Z)-octadecenoyl-CoA = O-(9Z)-octadecenoyl-(R)-carnitine + CoA [RHEA:44856]
  tetradecanoyl-CoA + (R)-carnitine = O-tetradecanoyl-(R)-carnitine + CoA [RHEA:44832]
Member: carnitine O-palmitoyltransferase (EC 2.3.1.21). Genes: Y1Q_0018483 (A0A151N0P3)
  (R)-carnitine + hexadecanoyl-CoA = O-hexadecanoyl-(R)-carnitine + CoA [RHEA:12661]
  4,8-dimethylnonanoyl-CoA + (R)-carnitine = O-4,8-dimethylnonanoyl-(R)-carnitine + CoA [RHEA:44860]
Member: enoyl-CoA hydratase (EC 4.2.1.17); long-chain-3-hydroxyacyl-CoA dehydrogenase (EC 1.1.1.211). Genes: HADHA (Y1Q_0008887, A0A151MR94)
  a (3S)-3-hydroxyacyl-CoA = a (2E)-enoyl-CoA + H2O [RHEA:16105]
  a 4-saturated-(3S)-3-hydroxyacyl-CoA = a (3E)-enoyl-CoA + H2O [RHEA:20724]
  (3S)-hydroxyhexadecanoyl-CoA + NAD(+) = 3-oxohexadecanoyl-CoA + NADH + H(+) [RHEA:31159]
  (3S)-hydroxydecanoyl-CoA + NAD(+) = 3-oxodecanoyl-CoA + NADH + H(+) [RHEA:31187]
  (3S)-hydroxyhexadecanoyl-CoA = (2E)-hexadecenoyl-CoA + H2O [RHEA:31163]
  (3S)-hydroxyoctanoyl-CoA + NAD(+) = 3-oxooctanoyl-CoA + NADH + H(+) [RHEA:31195]
  (3S)-3-hydroxydodecanoyl-CoA = (2E)-dodecenoyl-CoA + H2O [RHEA:31075]
  (3S)-3-hydroxydodecanoyl-CoA + NAD(+) = 3-oxododecanoyl-CoA + NADH + H(+) [RHEA:31179]
  (3S)-hydroxytetradecanoyl-CoA + NAD(+) = 3-oxotetradecanoyl-CoA + NADH + H(+) [RHEA:31167]
  (3S)-hydroxyoctanoyl-CoA = (2E)-octenoyl-CoA + H2O [RHEA:31199]
  1'-[1,2-di-(9Z,12Z-octadecadienoyl)-sn-glycero-3-phospho]-3'-[1-(9Z,12Z-octadecadienoyl)-sn-glycero-3-phospho]-glycerol + (9Z)-octadecenoyl-CoA = 1'-[1,2-di-(9Z,12Z-octadecadienoyl)-sn-glycero-3-phospho]-3'-[1-(9Z,12Z-octadecadienoyl)-2-(9Z-octadecenoyl)-sn-glycero-3-phospho]-glycerol + CoA [RHEA:43676]
  1'-[1,2-di-(9Z,12Z-octadecadienoyl)-sn-glycero-3-phospho]-3'-[1-(9Z,12Z-octadecadienoyl)-sn-glycero-3-phospho]-glycerol + hexadecanoyl-CoA = 1'-[1,2-di-(9Z,12Z-octadecadienoyl)-sn-glycero-3-phospho]-3'-[1-(9Z,12Z-octadecadienoyl)-2-hexadecanoyl-sn-glycero-3-phospho]-glycerol + CoA [RHEA:43680]
  a long-chain (3S)-3-hydroxy fatty acyl-CoA + NAD(+) = a long-chain 3-oxo-fatty acyl-CoA + NADH + H(+) [RHEA:52656]
  1'-[1,2-di-(9Z,12Z-octadecadienoyl)-sn-glycero-3-phospho]-3'-[1-(9Z,12Z-octadecadienoyl)-sn-glycero-3-phospho]-glycerol + (9Z,12Z)-octadecadienoyl-CoA = 1',3'-bis-[1,2-di-(9Z,12Z-octadecadienoyl)-sn-glycero-3-phospho]-glycerol + CoA [RHEA:43672]
Member: carnitine O-octanoyltransferase (EC 2.3.1.137). Genes: CROT (Y1Q_0019104, A0A151MQ60)
  octanoyl-CoA + (R)-carnitine = O-octanoyl-(R)-carnitine + CoA [RHEA:17177]
  4,8-dimethylnonanoyl-CoA + (R)-carnitine = O-4,8-dimethylnonanoyl-(R)-carnitine + CoA [RHEA:44860]
Member: 3-hydroxyacyl-CoA dehydrogenase (EC 1.1.1.35); enoyl-CoA hydratase (EC 4.2.1.17); Delta(3)-Delta(2)-enoyl-CoA isomerase (EC 5.3.3.8). Genes: EHHADH (Y1Q_0013134, A0A151NH65)
  a (3S)-3-hydroxyacyl-CoA + NAD(+) = a 3-oxoacyl-CoA + NADH + H(+) [RHEA:22432]
  a 4-saturated-(3S)-3-hydroxyacyl-CoA = a (3E)-enoyl-CoA + H2O [RHEA:20724]
  a (3E)-enoyl-CoA = a 4-saturated (2E)-enoyl-CoA [RHEA:45228]
  a (3Z)-enoyl-CoA = a 4-saturated (2E)-enoyl-CoA [RHEA:45900]
  (3S)-hydroxyhexadecanoyl-CoA + NAD(+) = 3-oxohexadecanoyl-CoA + NADH + H(+) [RHEA:31159]
  (3S)-hydroxyhexanoyl-CoA = (2E)-hexenoyl-CoA + H2O [RHEA:30547]
  (3S)-hydroxydecanoyl-CoA = (2E)-decenoyl-CoA + H2O [RHEA:31191]
  (3S)-hydroxydecanoyl-CoA + NAD(+) = 3-oxodecanoyl-CoA + NADH + H(+) [RHEA:31187]
  (3E)-decenoyl-CoA = (2E)-decenoyl-CoA [RHEA:45752]
  (3E)-hexenoyl-CoA = (2E)-hexenoyl-CoA [RHEA:45736]
  (3S)-hydroxyhexadecanoyl-CoA = (2E)-hexadecenoyl-CoA + H2O [RHEA:31163]
  (3Z)-hexenoyl-CoA = (2E)-hexenoyl-CoA [RHEA:45748]
  (3E,5Z)-tetradecadienoyl-CoA = (2E,5Z)-tetradecadienoyl-CoA [RHEA:47464]
  (3E,5Z)-octadienoyl-CoA = (2E,5Z)-octadienoyl-CoA [RHEA:49932]
  (3S)-hydroxyhexadecanedioyl-CoA + NAD(+) = 3-oxohexadecanedioyl-CoA + NADH + H(+) [RHEA:40267]
  (2E)-hexadecenedioyl-CoA + H2O = (3S)-hydroxyhexadecanedioyl-CoA [RHEA:40259]
  (2S,3S)-3-hydroxy-2-methylbutanoyl-CoA = (2E)-2-methylbut-2-enoyl-CoA + H2O [RHEA:31119]
Member. Genes: ECH1 (Y1Q_0023940, A0A151PJI8)
  (3E,5Z,8Z,11Z,14Z)-eicosapentaenoyl-CoA = (2E,4E,8Z,11Z,14Z)-eicosapentaenoyl-CoA [RHEA:45224]
  (3E,5Z)-octadienoyl-CoA = (2E,4E)-octadienoyl-CoA [RHEA:45244]
Other members. Genes: HSD17B4 (Y1Q_0012458, A0A151M7R7)
